Fatty Acid Metabolism in Nocardia asteroides NBRC 15531
Subsystem of EMBL GEMs Nocardia asteroides NBRC 15531, a genome-scale metabolic model of Nocardia asteroides NBRC 15531. It holds 13 reactions and 9 genes.
The model file names no subsystems; reactions are grouped by the subsystem or pathway that their identifiers have in BiGG, VMH, KEGG or MetaCyc, so a group may be only a fragment of its pathway.

reaction | equation | compartment | EC | gene rule | PMID
Palmitoyl CoA desaturase  n C160CoA   n C161CoA | H+ + NADPH + O2 + Palmitoyl-CoA (n-C16:0CoA) → 2 H2O + Hexadecenoyl-CoA (n-C16:1CoA) + NADP+ | cytosol | 1.14.19.1 | EL493_RS29295 | -
Stearoyl CoA desaturase  n C180CoA   n C181CoA | H+ + NADPH + O2 + Stearoyl-CoA (n-C18:0CoA) → 2 H2O + NADP+ + Octadecenoyl-CoA (n-C18:1CoA) | cytosol | 1.14.19.1 | EL493_RS22740 or EL493_RS06845 | -
FAO10 | ATP + 9 CoA + 7 FAD + 8 H2O + 8 NAD+ + Octadecenoate (n-C18:1) → 9 Acetyl-CoA + AMP + 7 FADH2 + 8 H+ + 8 NADH + Diphosphate | cytosol | - | EL493_RS05075 and EL493_RS05080 and EL493_RS09720 and EL493_RS00810 | -
FAO11 | ATP + 8 CoA + 6 FAD + 7 H2O + Hexadecenoate (n-C16:1) + 7 NAD+ → 8 Acetyl-CoA + AMP + 6 FADH2 + 7 H+ + 7 NADH + Diphosphate | cytosol | - | EL493_RS05075 and EL493_RS05080 and EL493_RS09720 and EL493_RS00810 | -
Fatty acid synthase  n C140 | Dodecanoate (n-C12:0) + 3 H+ + Malonyl-CoA + 2 NADPH → CO2 + CoA + H2O + 2 NADP+ + Tetradecanoate (n-C14:0) | cytosol | 2.3.1.85 | EL493_RS01255 | -
Fatty acid oxidation (tetradecanoate) | ATP + 7 CoA + 6 FAD + 6 H2O + 6 NAD+ + Tetradecanoate (n-C14:0) → 7 Acetyl-CoA + AMP + 6 FADH2 + 6 H+ + 6 NADH + Diphosphate | cytosol | - | EL493_RS05075 and EL493_RS05080 and EL493_RS09720 and EL493_RS00810 | -
Malonyl-CoA Decarboxylase cytoplasmic | H+ + Malonyl-CoA → Acetyl-CoA + CO2 | cytosol | 4.1.1.9 | WP_019045041.1 | -
PLCD | H2O + Phosphatidyl 1D myo inositol → 1,2-Diacyl-sn-glycerol (dihexadecanoyl, n-C16:0) + H+ + 1D-myo-Inositol 1-phosphate | cytosol | - | - | -
PLIPA1E160 | H2O + Phosphatidylethanolamine (dihexadecanoyl, n-C16:0) → 2-Acyl-sn-glycero-3-phosphoethanolamine (n-C16:0) + H+ + Hexadecanoate (n-C16:0) | cytosol | 3.1.1.32 | - | -
Fatty acid oxidation (n-C16:0) | ATP + 8 CoA + 7 FAD + 7 H2O + Hexadecanoate (n-C16:0) + 7 NAD+ → 8 Acetyl-CoA + AMP + 7 FADH2 + 7 H+ + 7 NADH + Diphosphate | cytosol | - | EL493_RS05075 and EL493_RS05080 and EL493_RS09720 and EL493_RS00810 | -
PLIPA1E180 | H2O + Phosphatidylethanolamine (dioctadecanoyl, n-C18:0) → 2-Acyl-sn-glycero-3-phosphoethanolamine (n-C18:0) + H+ + Octadecanoate (n-C18:0) | cytosol | 3.1.1.32 | - | -
Fatty acid oxidation (octadecanoate) | ATP + 9 CoA + 8 FAD + 8 H2O + 8 NAD+ + Octadecanoate (n-C18:0) → 9 Acetyl-CoA + AMP + 8 FADH2 + 8 H+ + 8 NADH + Diphosphate | cytosol | - | EL493_RS05075 and EL493_RS05080 and EL493_RS09720 and EL493_RS00810 | -
FAS200 | 3 H+ + Malonyl-CoA + 2 NADPH + Octadecanoate (n-C18:0) → CO2 + CoA + H2O + 2 NADP+ + Arachidic acid | cytosol | - | - | -